Organism: Mycolicibacterium frederiksbergense. Proteins placed by automatic annotation (unreviewed entries).

Sub-pathway: heme O from protoheme
Step 1 of 1: heme o synthase (EC 2.5.1.141). Genes: ctaB (EXE63_30645, A0A6H0SDV4)
  heme b + (2E,6E)-farnesyl diphosphate + H2O = Fe(II)-heme o + diphosphate [RHEA:28070]

Pathway: heme O biosynthesis (porphyrin-containing compound metabolism) in Mycolicibacterium frederiksbergense.
